Reactions with no subsystem in Penicillium antarcticum (part 7 of 11)
Subsystem of Pantarcticum (Penicillium-GEMs), a genome-scale metabolic model of Penicillium antarcticum. It holds 2379 reactions and 1644 genes.

1280. no name ENZRXN0-7740
   L-histidinol-phosphate + H2O => histidinol + phosphate  (CCO-CYTOSOL)
   Genes: PENSP6T00000009840

1281. no name RXN-8001
   histidinol + 2 NAD+ + H2O => L-histidine + 2 NADH + 3 H+  (CCO-CYTOSOL)
   Genes: PENSP6T00000009187

1282. no name HISS-ENZRXN
   ATP + L-histidine + a tRNAhis => AMP + an L-histidyl-[tRNAhis] + diphosphate  (CCO-CYTOSOL)
   Genes: PENSP6T00000003350

1283. no name ENZRXN-1341
   N-acetyl-L-ornithine + H2O => acetate + L-ornithine  (CCO-CYTOSOL)
   Genes: PENSP6T00000008310

1284. no name ENZRXN-8041
   1-O-sinapoyl-beta-D-glucose + (S)-malate => D-glucopyranose + sinapoyl-(S)-malate  (CCO-CYTOSOL)
   Genes: PENSP6T00000002798

1285. no name ENZRXN-21927
   ginsenoside C-Mx1 + H2O <=> ginsenoside Mx + D-glucopyranose  (CCO-CYTOSOL)
   Genes: PENSP6T00000008966

1286. no name ENZRXN-21926
   ginsenoside Rb3 + H2O <=> ginsenoside C-Mx1 + D-glucopyranose  (CCO-CYTOSOL)
   Genes: PENSP6T00000008966

1287. no name GLUCOSE-1-DEHYDROGENASE-NAD+-RXN
   D-glucopyranose + NAD+ <=> D-glucono-1,5-lactone + NADH + H+  (CCO-CYTOSOL)
   Genes: PENSP6T00000005392

1288. no name GLUCONOLACT-ENZRXN
   D-glucono-1,5-lactone + H2O => D-gluconate + H+  (CCO-CYTOSOL)
   Genes: PENSP6T00000009641

1289. no name GLUCONOKINII-ENZRXN
   ATP + D-gluconate => ADP + D-gluconate 6-phosphate + H+  (CCO-CYTOSOL)
   Genes: PENSP6T00000005716

1290. no name 6PGLUCONDEHYDROG-ENZRXN
   D-gluconate 6-phosphate + NADP+ => CO2 + NADPH + D-ribulose 5-phosphate  (CCO-CYTOSOL)
   Genes: PENSP6T00000003083 or PENSP6T00000005801

1291. no name ENZRXN0-8169
   D-gluconate 6-phosphate + H2O => D-gluconate + phosphate  (CCO-CYTOSOL)
   Genes: PENSP6T00000007799

1292. no name ENZRXN-21929
   gypenoside XVII + H2O <=> gypenoside LXXV + D-glucopyranose  (CCO-CYTOSOL)
   Genes: PENSP6T00000008966

1293. no name ENZRXN-21910
   ginsenoside C-O + H2O <=> ginsenoside C-Y + D-glucopyranose  (CCO-CYTOSOL)
   Genes: PENSP6T00000008966

1294. no name ENZRXN-21909
   ginsenoside Rb2 + H2O <=> ginsenoside C-O + D-glucopyranose  (CCO-CYTOSOL)
   Genes: PENSP6T00000008966

1295. no name ENZRXN-21930
   ginsenoside Rc + H2O <=> ginsenoside C-Mc1 + D-glucopyranose  (CCO-CYTOSOL)
   Genes: PENSP6T00000008966

1296. no name ENZRXN-21931
   ginsenoside C-Mc1 + H2O <=> ginsenoside Mc + D-glucopyranose  (CCO-CYTOSOL)
   Genes: PENSP6T00000008966

1297. no name ENZRXN-21937
   (20S)-ginsenoside Rh2 + H2O <=> protopanaxadiol + D-glucopyranose  (CCO-CYTOSOL)
   Genes: PENSP6T00000008966

1298. no name MALIC-NADP-ENZRXN
   (S)-malate + NADP+ => CO2 + NADPH + pyruvate  (CCO-CYTOSOL)
   Genes: PENSP6T00000003046 or PENSP6T00000008846 or PENSP6T00000009854 or PENSP6T00000001596

1299. no name ENZRXN-13032
   3-hydroxyechinenone + oxygen => adonirubin + H2O  (CCO-CYTOSOL)
   Genes: PENSP6T00000002573 or PENSP6T00000003916 or PENSP6T00000005824 or PENSP6T00000009786

1300. no name ENZRXN-13278
   cyclic pyranopterin phosphate + 2 a thiocarboxylated + H2O => molybdopterin + 2 a small subunit of molybdopterin synthase + 4 H+  (CCO-CYTOSOL)
   Genes: PENSP6T00000005748

1301. no name ENZRXN-15058
   ATP + molybdopterin + H+ => molybdopterin adenine dinucleotide + diphosphate  (CCO-CYTOSOL)
   Genes: PENSP6T00000009275

1302. no name ENZRXN-19289
   molybdate + molybdopterin adenine dinucleotide + H+ => AMP + MoO2-molybdopterin cofactor + H2O  (CCO-CYTOSOL)
   Genes: PENSP6T00000009275

1303. no name ENZRXN-23348
   4,6-dihydroxy-2-(hydroxymethyl)-3,5-dimethylbenzoate + H+ => 5,7-dihydroxy-4,6-dimethylphthalide + H2O  (CCO-CYTOSOL)
   Genes: PENSP6T00000004518 or PENSP6T00000009022 or PENSP6T00000010164

1304. propanoyl-CoA:carbon-dioxide ligase (ADP-forming)
   ATP + CO2 + propanoyl-CoA + H2O => ADP + (S)-methylmalonyl-CoA + phosphate  (CCO-CYTOSOL)
   Genes: PENSP6T00000002588

1305. no name ENZRXN-19955
   (S)-methylmalonyl-CoA + H+ <=> CO2 + propanoyl-CoA  (CCO-CYTOSOL)
   Genes: PENSP6T00000002588

1306. no name ENZRXN-12208
   adenosine + ATP => ADP + AMP + H+  (CCO-CYTOSOL)
   Genes: PENSP6T00000004977

1307. acyl-ACP-hydrolase
   an acyl-[acyl-carrier protein] + H2O => a holo-[acyl-carrier protein] + a fatty acid  (CCO-CYTOSOL)
   Genes: PENSP6T00000000358 or PENSP6T00000010267

1308. long-chain-fatty-acid-CoA ligase
   ATP + CoA + cis-2-octadecenoate => AMP + an octadecenoyl-CoA (n-C18:1CoA) + diphosphate  (CCO-CYTOSOL)
   Genes: PENSP6T00000008418

1309. ceramide synthase
   an octadecenoyl-CoA (n-C18:1CoA) + sphinganine (C20) => cerebrin 2 (comp. D) + CoA  (CCO-CYTOSOL)
   Genes: PENSP6T00000004665

1310. ceramide synthase
   phytosphingosine (C20) + an octadecenoyl-CoA (n-C18:1CoA) => cerebrin 1 (comp. D) + CoA  (CCO-CYTOSOL)
   Genes: PENSP6T00000004665

1311. no name ENZRXN-24087
   3,5,7,9,11,13-hexaoxotetradecanoyl-[acp] => a holo-[acyl-carrier protein] + YWA1 + H2O  (CCO-CYTOSOL)
   Genes: PENSP6T00000005923

1312. 3-oxoacyl-[acyl-carrier-protein] synthase
   pentadecanoyl-[acp] + a malonyl-[acp] => a holo-[acyl-carrier protein] + 3-oxoheptadecanoyl-[acp] + CO2  (CCO-CYTOSOL)
   Genes: PENSP6T00000003639 or PENSP6T00000011350

1313. 3-oxoacyl-[acyl-carrier-protein] reductase
   3-oxoheptadecanoyl-[acp] + NADPH <=> 3-hydroxyheptadecanoyl-[acp] + NADP+  (CCO-CYTOSOL)
   Genes: PENSP6T00000003639 or PENSP6T00000011350

1314. 3-oxoacyl-[acyl-carrier-protein] synthase
   a malonyl-[acp] + a myristoyl-[acp] => a 3-oxo-palmitoyl-[acp] + a holo-[acyl-carrier protein] + CO2  (CCO-CYTOSOL)
   Genes: PENSP6T00000003639 or PENSP6T00000011350

1315. 3-oxoacyl-[acyl-carrier-protein] synthase
   a malonyl-[acp] + a palmitoyl-[acp] => a 3-oxo-stearoyl-[acp] + a holo-[acyl-carrier protein] + CO2  (CCO-CYTOSOL)
   Genes: PENSP6T00000003639 or PENSP6T00000011350

1316. 3-oxo-stearoyl-[acyl-carrier protein] reductase
   a 3-oxo-stearoyl-[acp] + NADPH + H+ => NADP+ + a (3R)-3-hydroxystearoyl-[acp]  (CCO-CYTOSOL)
   Genes: PENSP6T00000003639 or PENSP6T00000011350

1317. long-chain-fatty-acid-CoA ligase
   ATP + CoA + pentadecanoate => AMP + pentadecanoyl-CoA + diphosphate  (CCO-CYTOSOL)
   Genes: PENSP6T00000008418

1318. long-chain-fatty-acid-CoA ligase
   ATP + CoA + myristate => AMP + diphosphate + myristoyl-CoA  (CCO-CYTOSOL)
   Genes: PENSP6T00000008418

1319. 3-oxoacyl-[acyl-carrier-protein] reductase
   3-oxopentanoyl-[acp] + NADPH <=> 3-hydroxypentanoyl-[acp] + NADP+  (CCO-CYTOSOL)
   Genes: PENSP6T00000003639 or PENSP6T00000011350

1320. acyl-ACP-hydrolase
   a butyryl-[acp] + H2O => a holo-[acyl-carrier protein] + butanoate  (CCO-CYTOSOL)
   Genes: PENSP6T00000000358 or PENSP6T00000010267

1321. long-chain-fatty-acid-CoA ligase
   ATP + butanoate + CoA => AMP + butanoyl-CoA + diphosphate  (CCO-CYTOSOL)
   Genes: PENSP6T00000008418

1322. no name ENZRXN-23856
   NAD+ + palmitaldehyde + H2O <=> NADH + palmitate + 2 H+  (CCO-CYTOSOL)
   Genes: PENSP6T00000002847

1323. no name ENZRXN66-5347
   ATP + CoA + palmitate => AMP + palmitoyl-CoA + diphosphate  (CCO-CYTOSOL)
   Genes: PENSP6T00000004377 or PENSP6T00000008418

1324. no name ENZRXN-24827
   2 NADPH + palmitoyl-CoA + 2 H+ => CoA + 1-hexadecanol + 2 NADP+  (CCO-CYTOSOL)
   Genes: PENSP6T00000004096 or PENSP6T00000005474

1325. no name RXN-14554
   palmitoyl-CoA + a [protein]-L-cysteine => CoA + a [protein]-S-palmitoyl-L-cysteine  (CCO-CYTOSOL)
   Genes: PENSP6T00000002605 or PENSP6T00000008296

1326. no name ENZRXN-22403
   1-16:0-2-lysophosphatidylcholine + palmitoyl-CoA <=> 1,2-dipalmitoyl-phosphatidylcholine + CoA  (CCO-CYTOSOL)
   Genes: PENSP6T00000008474

1327. stearoyl-CoA 9-desaturase
   NADH + oxygen + a palmitoyl-[acp] => hexadecenoyl-[acp] + NAD+ + 2 H2O  (CCO-CYTOSOL)
   Genes: PENSP6T00000009792 or PENSP6T00000010772

1328. no name ENZRXN-15088
   nitrilotriacetate + FMNH2 + oxygen => iminodiacetate + FMN + glyoxylate + H2O  (CCO-CYTOSOL)
   Genes: PENSP6T00000006573

1329. no name ENZRXN-24302
   3-hydroxykynurenate + NADPH + H+ => 3-hydroxyquinaldate + NADP+ + H2O  (CCO-CYTOSOL)
   Genes: PENSP6T00000000868

1330. acyl-CoA dehydrogenase
   octanoyl-CoA + FAD => trans-oct-2-enoyl-CoA + FADH2  (CCO-MIT-LUM)
   Genes: PENSP6T00000002510 or PENSP6T00000011065

1331. (Aceto)phenylmercury lyase
   mercuriphenyl acetate + H+ => acetate + benzene + Hg2+  (CCO-CYTOSOL)
   Genes: PENSP6T00000002903

1332. no name ENZRXN-3465
   Hg2+ + NADPH => Hg0 + NADP+ + H+  (CCO-CYTOSOL)
   Genes: PENSP6T00000009328

1333. no name ALKYLMERCURY-LYASE-RXN
   H+ + an alkylmercury <=> an alkane + Hg2+  (CCO-CYTOSOL)
   Genes: PENSP6T00000002903

1334. no name ENZRXN-22961
   an alkane + oxygen + a reduced [NADPH-hemoprotein reductase] => a long-chain alcohol + an oxidized [NADPH-hemoprotein reductase] + H2O  (CCO-CYTOSOL)
   Genes: PENSP6T00000004311 or PENSP6T00000004872 or PENSP6T00000007582

1335. no name ENZRXN-6064
   a long-chain alcohol + oxygen => a fatty aldehyde + hydrogen peroxide  (CCO-CYTOSOL)
   Genes: PENSP6T00000000773

1336. no name ENZRXN66-4291
   a fatty aldehyde + NAD+ + H2O => a fatty acid + NADH + 2 H+  (CCO-CYTOSOL)
   Genes: PENSP6T00000002847

1337. nucleoside triphosphatase
   GTP + 3 H2O => guanosine + 3 phosphate  (CCO-CYTOSOL)
   Genes: PENSP6T00000011613

1338. no name _2.7.1.109-RXN
   a 3-hydroxy-3-methylglutaryl-CoA reductase + ATP <=> a 3-hydroxy-3-methylglutaryl-CoA reductase-phosphate + ADP  (CCO-CYTOSOL)
   Genes: PENSP6T00000011103

1339. no name ENZRXN0-7740
   L-histidinol-phosphate + H2O => histidinol + phosphate  (CCO-PERI-BAC)
   Genes: PENSP6T00000009840

1340. L-asparagine:tRNA(Asn) ligase (AMP-forming)
   L-asparagine + ATP + transfer RNA => AMP + an L-asparaginyl-[tRNAasn] + diphosphate  (CCO-MIT-LUM)
   Genes: PENSP6T00000000061 or PENSP6T00000008087

1341. no name ENZRXN-15159
   ATP + 3-amino-5-hydroxybenzoate + a polyketide synthase containing an [acp] domain => AMP + a 1-(3-amino-5-hydroxyphenyl)ethan-1-one -[PKS-acp] + diphosphate  (CCO-CYTOSOL)
   Genes: PENSP6T00000010813

1342. no name ENZRXN-20080
   4-hydroxyacetophenone + NADPH + oxygen => 4-hydroxyphenylacetate + NADP+ + H2O  (CCO-CYTOSOL)
   Genes: PENSP6T00000008333

1343. no name ENZRXN0-7677
   maltoheptaose + H2O => D-glucopyranose + maltohexaose  (CCO-CYTOSOL)
   Genes: PENSP6T00000001722 or PENSP6T00000010454

1344. no name ENZRXN0-7676
   maltohexaose + H2O => D-glucopyranose + maltopentaose  (CCO-CYTOSOL)
   Genes: PENSP6T00000001722 or PENSP6T00000010454

1345. no name ENZRXN0-7675
   maltopentaose + H2O => D-glucopyranose + maltotetraose  (CCO-CYTOSOL)
   Genes: PENSP6T00000001722 or PENSP6T00000010454

1346. no name MALDEXPHOSPHORYL-ENZRXN
   maltotetraose + phosphate => alpha-D-glucopyranose 1-phosphate + maltotriose  (CCO-CYTOSOL)
   Genes: PENSP6T00000010925

1347. no name ENZRXN-12136
   alpha-D-glucopyranose 1-phosphate + H+ + UTP <=> UDP-alpha-D-glucose + diphosphate  (CCO-CYTOSOL)
   Genes: PENSP6T00000003375

1348. no name ENZRXN-17913
   UDP-alpha-D-glucose + alpha-D-galactose 1-phosphate => UDP-alpha-D-galactose + alpha-D-glucopyranose 1-phosphate  (CCO-CYTOSOL)
   Genes: PENSP6T00000007178

1349. galactosyltransferase
   UDP-alpha-D-galactose + galactosyl-dimannosyl-inositol-P-ceramide => digalactosyl-dimannosyl-inositol-P-ceramide + UDP  (CCO-CYTOSOL)
   Genes: PENSP6T00000011010

1350. galactosyltransferase
   UDP-alpha-D-galactose + digalactosyl-dimannosyl-inositol-P-ceramide => trigalactosyldimannosylinositol-P-ceramide + UDP  (CCO-CYTOSOL)
   Genes: PENSP6T00000011010

1351. no name ENZRXN-6302
   UDP-alpha-D-glucose <=> UDP-alpha-D-galactose  (CCO-CYTOSOL)
   Genes: PENSP6T00000007153

1352. galactosyltransferase
   UDP-alpha-D-galactose + di-mannosyl-inositol-P-ceramide => galactosyl-dimannosyl-inositol-P-ceramide + UDP  (CCO-CYTOSOL)
   Genes: PENSP6T00000011010

1353. no name ENZRXN-17283
   UDP-alpha-D-galactose => UDP-alpha-D-galactofuranose  (CCO-CYTOSOL)
   Genes: PENSP6T00000004116

1354. alpha-D-glucose 1-phosphate 1,6-phosphomutase
   alpha-D-glucopyranose 1-phosphate <=> alpha-D-glucose 6-phosphate  (CCO-CYTOSOL)
   Genes: PENSP6T00000002367

1355. glucose-6-phosphate 1-dehydrogenase
   alpha-D-glucose 6-phosphate + NADP+ => 6-phospho D-glucono-1,5-lactone + NADPH  (CCO-CYTOSOL)
   Genes: PENSP6T00000003217 or PENSP6T00000011453

1356. no name 6PGLUCONOLACT-ENZRXN
   6-phospho D-glucono-1,5-lactone + H2O => D-gluconate 6-phosphate + H+  (CCO-CYTOSOL)
   Genes: PENSP6T00000010919

1357. 1D-myo-inositol-3-phosphate lyase (isomerizing)
   alpha-D-glucose 6-phosphate => 1D-myo-inositol 3-monophosphate  (CCO-CYTOSOL)
   Genes: PENSP6T00000000686

1358. no name ENZRXN-5202
   1D-myo-inositol 3-monophosphate + H2O => myo-inositol + phosphate  (CCO-CYTOSOL)
   Genes: PENSP6T00000008166

1359. no name ENZRXN-20005
   alpha-D-glucopyranose 1-phosphate <=> D-glucopyranose 6-phosphate  (CCO-CYTOSOL)
   Genes: PENSP6T00000002367

1360. no name ENZRXN-6143
   UDP-alpha-D-glucose + D-glucopyranose 6-phosphate => H+ + alpha,alpha-trehalose 6-phosphate + UDP  (CCO-CYTOSOL)
   Genes: PENSP6T00000006833 and PENSP6T00000009614 and (PENSP6T00000002005 or PENSP6T00000009614) and (PENSP6T00000001313 or PENSP6T00000000025 or PENSP6T00000001210)

1361. no name ENZRXN-889
   alpha,alpha-trehalose 6-phosphate + H2O => phosphate + alpha,alpha-trehalose  (CCO-CYTOSOL)
   Genes: (PENSP6T00000001313 or PENSP6T00000000025 or PENSP6T00000001210) and PENSP6T00000006833 and (PENSP6T00000002005 or PENSP6T00000009614) and PENSP6T00000009614

1362. alpha,alpha-trehalose glucohydrolase
   alpha,alpha-trehalose + H2O => 2 D-glucopyranose  (CCO-CYTOSOL)
   Genes: PENSP6T00000002214

1363. no name TREHALAPERI-ENZRXN
   alpha,alpha-trehalose + H2O => alpha-D-glucopyranose + beta-D-glucopyranose  (CCO-CYTOSOL)
   Genes: PENSP6T00000002214

1364. ATP:alpha-D-glucose 6-phosphotransferase
   alpha-D-glucopyranose + ATP => ADP + alpha-D-glucose 6-phosphate  (CCO-CYTOSOL)
   Genes: PENSP6T00000000722 or PENSP6T00000001691

1365. no name ENZRXN-20729
   beta-D-glucopyranose + oxygen => D-glucono-1,5-lactone + hydrogen peroxide  (CCO-CYTOSOL)
   Genes: PENSP6T00000003651

1366. maltose alpha-D-glucosylmutase
   alpha,alpha-trehalose <=> maltose  (CCO-CYTOSOL)
   Genes: PENSP6T00000004007 or PENSP6T00000010005

1367. maltose glucohydrolase
   maltose + H2O => 2 alpha-D-glucopyranose  (CCO-CYTOSOL)
   Genes: PENSP6T00000010692

1368. amylo-1,6-glucosidase
   maltose + maltotriose => beta-D-glucopyranose + maltotetraose  (CCO-CYTOSOL)
   Genes: PENSP6T00000004358

1369. no name ENZRXN-6087
   phosphate + alpha,alpha-trehalose => alpha-D-glucopyranose + alpha-D-glucopyranose 1-phosphate  (CCO-CYTOSOL)
   Genes: PENSP6T00000004007 or PENSP6T00000010005

1370. no name GLU6PDEHYDROG-ENZRXN
   D-glucopyranose 6-phosphate + NADP+ => 6-phospho D-glucono-1,5-lactone + NADPH + H+  (CCO-CYTOSOL)
   Genes: PENSP6T00000011453

1371. no name ENZRXN-5201
   D-glucopyranose 6-phosphate => 1D-myo-inositol 3-monophosphate  (CCO-CYTOSOL)
   Genes: PENSP6T00000000686

1372. UDP-glucose:sterol 3-O-beta-D-glucosyltransferase
   UDP-alpha-D-glucose + brassicasterol => brassicasterol 3-O-beta-D-glucoside + H+ + UDP  (CCO-CYTOSOL)
   Genes: PENSP6T00000009491

1373. no name ENZRXN-18691
   UDP-alpha-D-glucose + a sterol => a sterol 3-beta-D-glucoside + H+ + UDP  (CCO-CYTOSOL)
   Genes: PENSP6T00000005156

1374. no name ENZRXN-17374
   UDP-alpha-D-glucose + 2 NAD+ + H2O => 2 NADH + 3 H+ + UDP-alpha-D-glucuronate  (CCO-CYTOSOL)
   Genes: PENSP6T00000005392

1375. UDP-glucuronosyltransferase
   UDP-alpha-D-glucuronate => a beta-D-glucuronoside + UDP  (CCO-CYTOSOL)
   Genes: PENSP6T00000007330

1376. no name BETA-GLUCURONID-ENZRXN
   a beta-D-glucuronoside + H2O => an alcohol + D-glucopyranuronate  (CCO-CYTOSOL)
   Genes: PENSP6T00000001307

1377. no name ENZRXN-18335
   an organic hydroperoxide + an organic molecule <=> 2 an alcohol  (CCO-CYTOSOL)
   Genes: PENSP6T00000010534

1378. beta-glucuronidase
   a beta-D-glucuronoside => D-glucopyranuronate  (CCO-CYTOSOL)
   Genes: PENSP6T00000001307

1379. no name ENZRXN-12155
   UDP-alpha-D-glucose + an alpha-D-glucosyl-[glycogenin] => (1,4-alpha-D-glucosyl)n-glucosyl glucogenin + H+ + UDP  (CCO-CYTOSOL)
   Genes: PENSP6T00000010440

1380. no name ENZRXN-7442
   UDP-alpha-D-glucose + a dolichyl phosphate => a dolichyl beta-D-glucosyl phosphate + UDP  (CCO-CYTOSOL)
   Genes: PENSP6T00000010307

1381. UDP-glucose:sterol 3-O-beta-D-glucosyltransferase
   UDP-alpha-D-glucose + solasodine => solasodine 3-O-beta-D-glucoside + H+ + UDP  (CCO-CYTOSOL)
   Genes: PENSP6T00000001867 or PENSP6T00000009491 or PENSP6T00000009866

1382. UDP-glucose:sterol 3-O-beta-D-glucosyltransferase
   UDP-alpha-D-glucose + sitosterol => beta-sitosterol 3-O-beta-D-glucoside + H+ + UDP  (CCO-CYTOSOL)
   Genes: PENSP6T00000009491

1383. UDP-glucose:sterol 3-O-beta-D-glucosyltransferase
   UDP-alpha-D-glucose + stigmasterol => stigmasterol 3-O-beta-D-glucoside + H+ + UDP  (CCO-CYTOSOL)
   Genes: PENSP6T00000009491

1384. UDP-glucose:sterol 3-O-beta-D-glucosyltransferase
   cholesterol + UDP-alpha-D-glucose => cholesteryl-beta-D-glucoside + H+ + UDP  (CCO-CYTOSOL)
   Genes: PENSP6T00000004470

1385. no name _2.7.8.19-RXN
   UDP-alpha-D-glucose + a beta-D-mannosyl-[glycoprotein] => a 6-(D-glucose-1-phospho)-D-mannosyl-[glycoprotein] + H+ + UMP  (CCO-CYTOSOL)
   Genes: PENSP6T00000006492

1386. maltose glucohydrolase
   maltotriose + H2O => alpha-D-glucopyranose + maltose  (CCO-CYTOSOL)
   Genes: PENSP6T00000010692

1387. no name ENZRXN-24907
   ethylene terephthalate + H2O => ethylene glycol + H+ + terephthalate  (CCO-CYTOSOL)
   Genes: PENSP6T00000011104

1388. no name ENZRXN0-7706
   NADH + H+ + a (2-trans-11-cis)-vaccen-2-enoyl-[acp] => a cis-vaccenoyl-[acp] + NAD+  (CCO-CYTOSOL)
   Genes: PENSP6T00000010267

1389. no name ENZRXN-16181
   cis-dienelactone + H2O => 2-maleylacetate + H+  (CCO-CYTOSOL)
   Genes: PENSP6T00000003487

1390. no name ENZRXN-563
   dibenzothiophene + FMNH2 + oxygen => dibenzothiophene-5-oxide + FMN + H+ + H2O  (CCO-CYTOSOL)
   Genes: PENSP6T00000011254

1391. no name ENZRXN-24497
   dibenzothiophene-5-oxide + FMNH2 + oxygen => dibenzothiophene-5,5-dioxide + FMN + H+ + H2O  (CCO-CYTOSOL)
   Genes: PENSP6T00000011254

1392. no name ENZRXN-15338
   pseudouridine 5'-phosphate + H2O => D-ribofuranose 5-phosphate + uracil  (CCO-CYTOSOL)
   Genes: PENSP6T00000009280 or PENSP6T00000000191

1393. fatty aldehyde dehydrogenase
   a 2-methyl branched 2,3,4-saturated fatty aldehyde + NAD+ + H2O => a 2-methyl branched 2,3,4-saturated fatty acid + NADH + 2 H+  (CCO-CYTOSOL)
   Genes: PENSP6T00000001974

1394. no name ENZRXN66-19598
   a 2-methyl branched 2,3,4-saturated fatty acid + ATP + CoA => a 2-methyl branched 2,3,4-saturated fatty acyl-CoA + AMP + diphosphate  (CCO-CYTOSOL)
   Genes: PENSP6T00000006535 or PENSP6T00000006824 or PENSP6T00000009894

1395. threo-Ds-3-isopropylmalate dehydrogenase
   (2R,3S)-3-isopropylmalate + NAD+ => (2S)-2-isopropyl-3-oxosuccinate + NADH + H+  (CCO-CYTOSOL)
   Genes: PENSP6T00000008232 or PENSP6T00000009637

1396. no name ENZRXN-16196
   3-chlorophenol + NADPH + oxygen + H+ => 3-chlorocatechol + NADP+ + H2O  (CCO-CYTOSOL)
   Genes: PENSP6T00000002357

1397. no name ENZRXN-17160
   5',5'''-diadenosine pentaphosphate + H2O <=> AMP + adenosine tetraphosphate + H+  (CCO-CYTOSOL)
   Genes: PENSP6T00000001582

1398. no name ENZRXN-20912
   an (R)-2-hydroxycarboxylate + NADP+ <=> a 2-oxo carboxylate + NADPH + H+  (CCO-CYTOSOL)
   Genes: PENSP6T00000011216

1399. no name ENZRXN-19500
   a 2-oxo carboxylate + H+ <=> an aldehyde + CO2  (CCO-CYTOSOL)
   Genes: PENSP6T00000003176

1400. no name ENZRXN66-2201
   an aldehyde + NAD+ + H2O => a carboxylate + NADH + 2 H+  (CCO-CYTOSOL)
   Genes: PENSP6T00000000564 or PENSP6T00000002981 or PENSP6T00000004425 or PENSP6T00000008138 or PENSP6T00000011175 or PENSP6T00000011689

1401. no name ENZRXN-13016
   hydrogen cyanide + thiosulfate => thiocyanate + 2 H+ + sulfite  (CCO-CYTOSOL)
   Genes: PENSP6T00000010514

1402. no name ENZRXN-13451
   2 H+ + superoxide => hydrogen peroxide + oxygen  (CCO-PERI-BAC)
   Genes: PENSP6T00000010382

1403. no name ENZRXN-24242
   isopenicillin N + H2O => 6-aminopenicillanate + L-2-aminoadipate  (CCO-CYTOSOL)
   Genes: PENSP6T00000006319

1404. no name RXN-14194
   trans-hexadec-2-enoyl-CoA + NADPH + H+ => NADP+ + palmitoyl-CoA  (CCO-CYTOSOL)
   Genes: PENSP6T00000011069

1405. no name MANNITOL-2-DEHYDROGENASE-NADP+-RXN
   D-mannitol + NADP+ <=> keto-D-fructose + NADPH + H+  (CCO-CYTOSOL)
   Genes: PENSP6T00000002094 or PENSP6T00000007291

1406. ATP:D-fructose 6-phosphotransferase
   ATP + keto-D-fructose => ADP + beta-D-fructofuranose 6-phosphate  (CCO-CYTOSOL)
   Genes: PENSP6T00000000722 or PENSP6T00000001691

1407. no name ENZRXN-24084
   dimethylallyl phosphate + FMNH2 => prenylated FMNH2 + phosphate  (CCO-CYTOSOL)
   Genes: PENSP6T00000000406

1408. no name RXN-16761
   dolichyl diphosphooligosaccharide + a [protein]-L-asparagine <=> a dolichyl diphosphate + a [glycoprotein]-L-asparagine-[oligosaccharide] + H+  (CCO-RGH-ER-LUM)
   Genes: PENSP6T00000011153

1409. no name ENZRXN-13992
   oxygen + pyridoxine => hydrogen peroxide + pyridoxal  (CCO-CYTOSOL)
   Genes: PENSP6T00000002726

1410. no name ENZRXN-21436
   ATP + pyridoxal => ADP + H+ + pyridoxal 5'-phosphate  (CCO-CYTOSOL)
   Genes: PENSP6T00000005268

1411. no name ENZRXN3O-11284
   NADP+ + pyridoxine <=> NADPH + H+ + pyridoxal  (CCO-CYTOSOL)
   Genes: PENSP6T00000006837

1412. no name COA-DISULFIDE-REDUCTASE-NADH-RXN
   2 CoA + NADP+ <=> CoA-disulfide + NADPH + H+  (CCO-CYTOSOL)
   Genes: PENSP6T00000008476

1413. no name _1.1.1.191-RXN
   indole-3-ethanol + NADP+ <=> indole acetaldehyde + NADPH + H+  (CCO-CYTOSOL)
   Genes: PENSP6T00000009980

1414. no name ENZRXN66-5921
   indole acetaldehyde + NAD+ + H2O => indole-3-acetate + NADH + 2 H+  (CCO-CYTOSOL)
   Genes: PENSP6T00000002847

1415. no name ENZRXN-19347
   mitochondrial tRNA uridine 27/28 <=> mitochondrial tRNA pseudouridine 27/28  (CCO-CYTOSOL)
   Genes: PENSP6T00000002095

1416. 3,15-acetyldeoxynivalenol 3-esterase
   3,15-acetyldeoxynivalenol + H2O => acetate + 15-acetyldeoxynivalenol + H+  (CCO-CYTOSOL)
   Genes: PENSP6T00000000708

1417. no name ENZRXN66-4131
   4,4-dimethyl-5-alpha-cholesta-8,14-dien-3-beta-ol + NADPH + H+ => 4,4-dimethyl-5alpha-cholesta-8-en-3-beta-ol + NADP+  (CCO-CYTOSOL)
   Genes: PENSP6T00000000714

1418. no name ENZRXNMETA-19628
   perakine + NADPH + H+ => raucaffrinoline + NADP+  (CCO-CYTOSOL)
   Genes: PENSP6T00000005023 or PENSP6T00000005908

1419. no name ENZRXN-13028
   torulene + oxygen => 4-ketotorulene + H2O  (CCO-CYTOSOL)
   Genes: PENSP6T00000002573 or PENSP6T00000003916 or PENSP6T00000005824 or PENSP6T00000009786

1420. long-chain-fatty-acid--CoA ligase 2
   ATP + CoA + myristate => AMP + diphosphate + myristoyl-CoA  (CCO-PERI-BAC)
   Genes: PENSP6T00000004377

1421. peroxisomal fatty-acyl coenzyme A oxidase
   oxygen + myristoyl-CoA => 2-trans-tetradecenoyl-CoA + hydrogen peroxide  (CCO-PERI-BAC)
   Genes: PENSP6T00000001364 or PENSP6T00000011048

1422. no name ENZRXN-21596
   a [cysteine desulfurase]-(S-sulfanyl)2-[disordered-form scaffold protein] complex + 2 Fe3+ => a [cysteine desulfurase]-[scaffold protein-(2Fe-2S)] complex  (CCO-CYTOSOL)
   Genes: PENSP6T00000003254

1423. no name ENZRXN-9724
   oxygen + spermine + H2O => propane-1,3-diamine + 1-(3-aminopropyl)-4-aminobutanal + hydrogen peroxide  (CCO-CYTOSOL)
   Genes: PENSP6T00000007689

1424. no name ENZRXN-25234
   (E)-1-(glutathione-S-yl)-6-(methylthio)-hexylhydroximate + H2O => (E)-1-(glycylcystein-S-yl)-6-(methylthio)-hexylhydroximate + L-glutamate  (CCO-CYTOSOL)
   Genes: PENSP6T00000007360

1425. no name ENZRXN-18972
   digallate + H2O => 2 gallate + H+  (CCO-CYTOSOL)
   Genes: PENSP6T00000010972

1426. no name LACTALDEHYDE-OXI-RXN
   (R)-lactaldehyde + NAD+ + H2O => (R)-lactate + NADH + 2 H+  (CCO-CYTOSOL)
   Genes: PENSP6T00000000564 or PENSP6T00000002981 or PENSP6T00000004425 or PENSP6T00000005314 or PENSP6T00000008138 or PENSP6T00000011175 or PENSP6T00000011689

1427. (10E,12Z)-10,12-hexadecadienoate reductase
   (10E,12Z)-10,12-hexadecadienoate + 2 NADPH + 3 H+ <=> bombykol + 2 NADP+ + H2O  (CCO-CYTOSOL)
   Genes: PENSP6T00000004096 or PENSP6T00000005474

1428. no name RXN-14120
   ATP + IDP <=> ADP + ITP  (CCO-CYTOSOL)
   Genes: PENSP6T00000003796

1429. adenylate kinase
   ADP + IDP <=> AMP + ITP  (CCO-CYTOSOL)
   Genes: PENSP6T00000006702

1430. no name ENZRXN-12183
   AMP + H2O => adenosine + phosphate  (CCO-PERI-BAC)
   Genes: PENSP6T00000001168 or PENSP6T00000007772

1431. no name ENZRXN66-2025
   an N-acetyl-beta-D-hexosaminide + H2O => an alcohol + an N-acetyl-beta-D-hexosamine  (CCO-CYTOSOL)
   Genes: PENSP6T00000001677

1432. no name ENZRXN-3367
   (2-carboxy-2,5-dihydro-5-oxofuran-2-yl)-acetate + H+ => (4,5-dihydro-5-oxofuran-2-yl)-acetate + CO2  (CCO-CYTOSOL)
   Genes: PENSP6T00000002014

1433. no name ENZRXN-3368
   (4,5-dihydro-5-oxofuran-2-yl)-acetate + H2O => 3-oxoadipate + H+  (CCO-CYTOSOL)
   Genes: PENSP6T00000001452

1434. long-chain-fatty-acid--CoA ligase 2
   ATP + CoA + heptadecanoate => AMP + heptadecanoyl-CoA + diphosphate  (CCO-PERI-BAC)
   Genes: PENSP6T00000004377

1435. peroxisomal fatty-acyl coenzyme A oxidase
   heptadecanoyl-CoA + oxygen => 10-trans-heptadecenoyl-CoA + hydrogen peroxide  (CCO-PERI-BAC)
   Genes: PENSP6T00000001364 or PENSP6T00000011048

1436. enoyl-CoA hydratase
   10-trans-heptadecenoyl-CoA + H2O => 3-hydroxyheptadecanoyl-CoA  (CCO-PERI-BAC)
   Genes: PENSP6T00000008268

1437. 3-hydroxyacyl-CoA dehydrogenase
   3-hydroxyheptadecanoyl-CoA + NAD+ => 3-oxoheptadecanoyl-CoA + NADH  (CCO-PERI-BAC)
   Genes: PENSP6T00000006318

1438. acetyl-CoA C-acyltransferase
   3-oxoheptadecanoyl-CoA + CoA => acetyl-CoA + pentadecanoyl-CoA  (CCO-PERI-BAC)
   Genes: PENSP6T00000001025 or PENSP6T00000005624

1439. peroxisomal fatty-acyl coenzyme A oxidase
   pentadecanoyl-CoA + oxygen => trans-pentadec-2-enoyl-CoA + hydrogen peroxide  (CCO-PERI-BAC)
   Genes: PENSP6T00000001364 or PENSP6T00000011048

1440. enoyl-CoA hydratase
   trans-pentadec-2-enoyl-CoA + H2O => 3-hydroxypentadecanoyl-CoA  (CCO-PERI-BAC)
   Genes: PENSP6T00000008268

1441. 3-hydroxyacyl-CoA dehydrogenase
   3-hydroxypentadecanoyl-CoA + NAD+ => 3-oxopentadecanoyl-CoA + NADH  (CCO-PERI-BAC)
   Genes: PENSP6T00000006318

1442. acetyl-CoA C-acyltransferase
   3-oxopentadecanoyl-CoA + CoA => acetyl-CoA + 6-trans-tridecenoyl-CoA  (CCO-PERI-BAC)
   Genes: PENSP6T00000001025 or PENSP6T00000005624

1443. peroxisomal fatty-acyl coenzyme A oxidase
   6-trans-tridecenoyl-CoA + oxygen => 2-trans-6-trans-tridecadienoyl-CoA + hydrogen peroxide  (CCO-PERI-BAC)
   Genes: PENSP6T00000001364 or PENSP6T00000011048

1444. enoyl-CoA hydratase
   2-trans-6-trans-tridecadienoyl-CoA + H2O => (3R)-hydroxy, 6-trans-tridecenoyl-CoA  (CCO-PERI-BAC)
   Genes: PENSP6T00000008268

1445. 3-hydroxyacyl-CoA dehydrogenase
   (3R)-hydroxy, 6-trans-tridecenoyl-CoA + NAD+ => 6-trans-3-oxo-tridecenoyl-CoA + NADH  (CCO-PERI-BAC)
   Genes: PENSP6T00000006318

1446. acetyl-CoA C-acyltransferase
   CoA + 6-trans-3-oxo-tridecenoyl-CoA => acetyl-CoA + 3-trans-undecenoyl-CoA  (CCO-PERI-BAC)
   Genes: PENSP6T00000001025 or PENSP6T00000005624

1447. peroxisomal fatty-acyl coenzyme A oxidase
   3-trans-undecenoyl-CoA + oxygen => 2-trans-undecenoyl-CoA + hydrogen peroxide  (CCO-PERI-BAC)
   Genes: PENSP6T00000001364 or PENSP6T00000011048

1448. no name PROPANEDIOL-PHOSPHATE-DEHYDROGENASE-RXN
   1,2-propanediol 1-phosphate + NAD+ <=> hydroxyacetone phosphate + NADH + H+  (CCO-CYTOSOL)
   Genes: PENSP6T00000008318

1449. no name ENZRXNT9-2221
   AMP + ATP => 2 ADP  (CCO-CYTOSOL)
   Genes: PENSP6T00000006702

1450. no name PYRAZIN-ENZRXN
   pyrazinamide + H2O => ammonium + pyrazine-2-carboxylate  (CCO-CYTOSOL)
   Genes: PENSP6T00000001701

1451. fumarate hydration
   (S)-malate <=> fumarate + Water mitochondrion  (CCO-MIT-LUM)
   Genes: PENSP6T00000003682

1452. succinate:(acceptor) oxidoreductase
   FADH2 + fumarate => FAD + succinate  (CCO-MIT-LUM)
   Genes: PENSP6T00000000965

1453. no name ENZRXN-14526
   CoA + GTP + succinate <=> GDP + phosphate + succinyl-CoA  (CCO-MIT-LUM)
   Genes: PENSP6T00000001853

1454. succinyl CoA synthesis
   ATP + CoA + succinate <=> ADP + phosphate + succinyl-CoA  (CCO-MIT-LUM)
   Genes: ((PENSP6T00000001251 or PENSP6T00000002043) and PENSP6T00000008071) or ((PENSP6T00000001853 or PENSP6T00000008071) and PENSP6T00000001251)

1455. enoyl-CoA hydratase
   trans-pent-2-enoyl-CoA + Water mitochondrion <=> 3-hydroxy-pentanoyl-CoA  (CCO-MIT-LUM)
   Genes: PENSP6T00000002785

1456. 3-hydroxyacyl-CoA dehydrogenase
   3-hydroxy-pentanoyl-CoA + NAD+ => 3-oxopentanoyl-CoA + NADH  (CCO-MIT-LUM)
   Genes: PENSP6T00000011567

1457. enoyl-CoA hydratase
   trans-pentadec-2-enoyl-CoA + Water mitochondrion <=> 3-hydroxypentadecanoyl-CoA  (CCO-MIT-LUM)
   Genes: PENSP6T00000002785

1458. 3-hydroxyacyl-CoA dehydrogenase
   3-hydroxypentadecanoyl-CoA + NAD+ => 3-oxopentadecanoyl-CoA + NADH  (CCO-MIT-LUM)
   Genes: PENSP6T00000011567

1459. 3-ketoacyl-CoA thiolase
   3-oxopentadecanoyl-CoA + CoA => acetyl-CoA + 6-trans-tridecenoyl-CoA  (CCO-MIT-LUM)
   Genes: PENSP6T00000001025 or PENSP6T00000005624

1460. acetyl-CoA hydrolase
   acetyl-CoA + Water mitochondrion => acetate mitochondrial + CoA  (CCO-MIT-LUM)
   Genes: PENSP6T00000008855

1461. acetate:CoA ligase (AMP-forming)
   acetate mitochondrial + ATP + CoA => acetyl-CoA + AMP + diphosphate  (CCO-MIT-LUM)
   Genes: PENSP6T00000008152

1462. acetyl-CoA:2-oxoglutarate C-acetyltransferase (thioester-hydrolysing, carboxymethyl forming)
   2-oxoglutarate + acetyl-CoA + Water mitochondrion => CoA + (2R)-homocitrate  (CCO-MIT-LUM)
   Genes: PENSP6T00000003970 or PENSP6T00000010373

1463. no name
   acetyl-CoA + oxaloacetate + Water mitochondrion => citrate + CoA + H+  (CCO-MIT-LUM)

1464. no name ACONITATEDEHYDR-ENZRXN
   citrate <=> cis-aconitate + Water mitochondrion  (CCO-MIT-LUM)
   Genes: PENSP6T00000001281

1465. cis-aconitate hydratase
   cis-aconitate + Water mitochondrion <=> D-threo-isocitrate  (CCO-MIT-LUM)
   Genes: PENSP6T00000001158

1466. no name ENZRXN66-2686
   NAD+ + D-threo-isocitrate => 2-oxoglutarate + CO2 mitochondrial + NADH  (CCO-MIT-LUM)
   Genes: PENSP6T00000006077 and PENSP6T00000002558

1467. 2-oxoglutarate:[dihydrolipoyllysine-residue succinyltransferase]-lipoyllysine 2-oxidoreductase (decarboxylating, acceptor-succinylating)
   2-oxoglutarate + lipoamide-[enzyme] => CO2 mitochondrial + a [2-oxoglutarate dehydrogenase E2 protein] N6-S-succinyldihydrolipoyl-L-lysine  (CCO-MIT-LUM)
   Genes: PENSP6T00000004344

1468. succinyl-CoA:enzyme N6-(dihydrolipoyl)lysine S-succinyltransferase
   CoA + a [2-oxoglutarate dehydrogenase E2 protein] N6-S-succinyldihydrolipoyl-L-lysine => dihydrolipoamide-[enzyme] + succinyl-CoA  (CCO-MIT-LUM)
   Genes: PENSP6T00000010249

1469. enzyme N6-(dihydrolipoyl)lysine:NAD+ oxidoreductase
   dihydrolipoamide-[enzyme] + NAD+ => lipoamide-[enzyme] + NADH  (CCO-MIT-LUM)
   Genes: PENSP6T00000002820

1470. 3-methyl-2-oxobutanoate:[dihydrolipoyllysine-residue (2-methylpropanoyl)transferase] lipoyllysine 2-oxidoreductase (decarboxylating, acceptor-2-methylpropanoylating)
   3-methyl-2-oxobutanoate + lipoamide-[enzyme] => an [apo BCAA dehydrogenase E2 protein] N6-S-[2-methylpropanoyl]dihydrolipoyl-L-lysine + CO2 mitochondrial  (CCO-MIT-LUM)
   Genes: PENSP6T00000009983

1471. 2-methylpropanoyl-CoA:enzyme N6-(dihydrolipoyl)lysine S-(2-methylpropanoyl)transferase
   an [apo BCAA dehydrogenase E2 protein] N6-S-[2-methylpropanoyl]dihydrolipoyl-L-lysine + CoA => dihydrolipoamide-[enzyme] + isobutanoyl-CoA  (CCO-MIT-LUM)
   Genes: PENSP6T00000001287

1472. dihydrolipoamide:NAD+ oxidoreductase
   dihydrolipoamide-[enzyme] + NAD+ => lipoamide-[enzyme] + NADH  (CCO-MIT-LUM)
   Genes: PENSP6T00000002820

1473. pyruvate:[dihydrolipoyllysine-residue acetyltransferase]-lipoyllysine 2-oxidoreductase (decarboxylating, acceptor-acetylating)
   lipoamide-[enzyme] + pyruvate => CO2 mitochondrial + a [pyruvate dehydrogenase E2 protein] N6-S-acetyldihydrolipoyl-L-lysine  (CCO-MIT-LUM)
   Genes: PENSP6T00000001635 or PENSP6T00000004021 or PENSP6T00000010232

1474. 4-methyl-2-oxopentanoate:[dihydrolipoyllysine-residue (2-methylpropanoyl)transferase] lipoyllysine 2-oxidoreductase (decarboxylating, acceptor-2-methylpropanoylating)
   4-methyl-2-oxopentanoate + lipoamide-[enzyme] => a [apo BCAA dehydrogenase E2 protein] N6-S-[3-methylbutanoyl]dihydrolipoyl-L-lysine + CO2 mitochondrial  (CCO-MIT-LUM)
   Genes: PENSP6T00000009983

1475. 3-methylbutanoyl-CoA:enzyme N6-(dihydrolipoyl)lysine S-(3-methylbutanoyl)transferase
   a [apo BCAA dehydrogenase E2 protein] N6-S-[3-methylbutanoyl]dihydrolipoyl-L-lysine + CoA => dihydrolipoamide-[enzyme] + isovaleryl-CoA  (CCO-MIT-LUM)
   Genes: PENSP6T00000001287

1476. 2-oxobutanoate:[dihydrolipoyllysine-residue propionyltransferase]-lipoyllysine 2-oxidoreductase (decarboxylating, acceptor-propionylating)
   2-oxobutanoate + lipoamide-[enzyme] => CO2 mitochondrial + S-propionyldihydrolipoamide-[enzyme]  (CCO-MIT-LUM)
   Genes: PENSP6T00000004344

1477. propionyl-CoA:enzyme N6-(dihydrolipoyl)lysine S-propionyltransferase
   CoA + S-propionyldihydrolipoamide-[enzyme] => dihydrolipoamide-[enzyme] + propanoyl-CoA  (CCO-MIT-LUM)
   Genes: PENSP6T00000010249

1478. carnitine O-acetyltransferase
   L-carnitine + propanoyl-CoA <=> CoA + an O-acyl-L-carnitine  (CCO-MIT-LUM)
   Genes: PENSP6T00000006924

1479. (S)-3-methyl-2-oxopentanoate:[dihydrolipoyllysine-residue (2-methylpropanoyl)transferase] lipoyllysine 2-oxidoreductase (decarboxylating, acceptor-2-methylpropanoylating)
   (S)-3-methyl-2-oxopentanoate + lipoamide-[enzyme] => an [apo BCAA dehydrogenase E2 protein] N6-S-[2-methylbutanoyl]dihydrolipoyl-L-lysine + CO2 mitochondrial  (CCO-MIT-LUM)
   Genes: PENSP6T00000009983

1480. (S)-2-methylbutanoyl-CoA:enzyme N6-(dihydrolipoyl)lysine S-(2-methylbutanoyl)transferase
   an [apo BCAA dehydrogenase E2 protein] N6-S-[2-methylbutanoyl]dihydrolipoyl-L-lysine + CoA => 2-methylbutanoyl-CoA + dihydrolipoamide-[enzyme]  (CCO-MIT-LUM)
   Genes: PENSP6T00000001287

1481. (S)-2-methylbutanoyl-CoA:acceptor 2,3-oxidoreductase
   2-methylbutanoyl-CoA + FAD => (E)-2-methylcrotonoyl-CoA + FADH2  (CCO-MIT-LUM)
   Genes: PENSP6T00000009839

1482. 2-oxoadipate:lipoamde 2-oxidoreductase(decarboxylating and acceptor-succinylating)
   2-oxoadipate + lipoamide-[enzyme] => CO2 mitochondrial + S-glutaryldihydrolipoamide-[enzyme]  (CCO-MIT-LUM)
   Genes: PENSP6T00000004344

1483. glutaryl-CoA:dihydrolipoamide S-succinyltransferase
   CoA + S-glutaryldihydrolipoamide-[enzyme] => dihydrolipoamide-[enzyme] + glutaryl-CoA  (CCO-MIT-LUM)
   Genes: PENSP6T00000010249

1484. glutaryl-CoA:(acceptor) 2,3-oxidoreductase (decarboxylating)
   FAD + glutaryl-CoA => CO2 mitochondrial + crotonyl-CoA + FADH2  (CCO-MIT-LUM)
   Genes: PENSP6T00000008637

1485. butanoyl-CoA:oxygen 2-oxidoreductase
   crotonyl-CoA + FADH2 => butanoyl-CoA + FAD  (CCO-MIT-LUM)
   Genes: PENSP6T00000009839

1486. acyl-CoA dehydrogenase
   butanoyl-CoA + FAD => crotonyl-CoA + FADH2  (CCO-MIT-LUM)
   Genes: PENSP6T00000002510 or PENSP6T00000011065

1487. carnitine O-acetyltransferase
   butanoyl-CoA + L-carnitine <=> butyrylcarnitine + CoA  (CCO-MIT-LUM)
   Genes: PENSP6T00000006924

1488. enoyl-CoA hydratase
   trans-octadec-2-enoyl-CoA + Water mitochondrion <=> (S)-3-hydroxy-stearoyl-CoA  (CCO-MIT-LUM)
   Genes: PENSP6T00000002785

1489. 3-hydroxyacyl-CoA dehydrogenase
   (S)-3-hydroxy-stearoyl-CoA + NAD+ => 3-oxo-stearoyl-CoA + NADH  (CCO-MIT-LUM)
   Genes: PENSP6T00000011567

1490. 3-ketoacyl-CoA thiolase
   CoA + 3-oxo-stearoyl-CoA => acetyl-CoA + palmitoyl-CoA  (CCO-MIT-LUM)
   Genes: PENSP6T00000001025 or PENSP6T00000005624

1491. acyl-CoA dehydrogenase
   FAD + palmitoyl-CoA => trans-hexadec-2-enoyl-CoA + FADH2  (CCO-MIT-LUM)
   Genes: PENSP6T00000002510 or PENSP6T00000011065

1492. 5,10-methylenetetrahydrofolate:3-methyl-2-oxobutanoate hydroxymethyltransferase
   3-methyl-2-oxobutanoate + a 5,10-methylene-tetrahydrofolate + Water mitochondrion => 2-dehydropantoate + tetrahydropteroyl mono-L-glutamate  (CCO-MIT-LUM)
   Genes: PENSP6T00000006549

1493. 5,10-methylenetetrahydrofolate:glycine hydroxymethyltransferase
   glycine + a 5,10-methylene-tetrahydrofolate + Water mitochondrion <=> L-serine + tetrahydropteroyl mono-L-glutamate  (CCO-MIT-LUM)
   Genes: PENSP6T00000002174 or PENSP6T00000002882 or PENSP6T00000007745 or PENSP6T00000009239

1494. 5,6,7,8-tetrahydrofolate:NADP+ oxidoreductase
   dihydrofolate mitochondrion + NADPH <=> NADP+ + tetrahydropteroyl mono-L-glutamate  (CCO-MIT-LUM)
   Genes: PENSP6T00000005185